Methylglyoxal Metabolism in Rhodococcus marinonascens NBRC 14363
Subsystem of EMBL GEMs Rhodococcus marinonascens NBRC 14363, a genome-scale metabolic model of Rhodococcus marinonascens NBRC 14363. It holds 4 reactions and 5 genes.
The model file names no subsystems; reactions are grouped by the subsystem or pathway that their identifiers have in BiGG, VMH, KEGG or MetaCyc, so a group may be only a fragment of its pathway.

1. Hydroxyacylglutathione hydrolase, EC 3.1.2.6
   H2O + (R)-S-Lactoylglutathione -> Reduced glutathione + H+ + D-Lactate  (cytosol)
   Genes: WP_072688564.1 or WP_072691177.1

2. Methylglyoxal synthase, EC 4.2.3.3
   Dihydroxyacetone phosphate -> Methylglyoxal + Phosphate  (cytosol)
   Genes: WP_072687682.1 (can also be spontaneous)

3. Aldose reductase (methylglyoxal), EC 1.1.1.-
   H+ + Methylglyoxal + NADPH -> Acetol + NADP+  (cytosol)
   Genes: WP_072686932.1 or WP_072690748.1

4. D-Lactaldehyde:NAD+ 1-oxidoreductase, EC 1.1.1.79
   H+ + Methylglyoxal + NADH -> D-Lactaldehyde + NAD+  (cytosol)